Prostaglandin biosynthesis in Eurypyga helias

Class: Lipid metabolism. Proteins placed by automatic annotation (unreviewed entries).

Member. Genes: N326_04689 (A0A093KXD2)
  (9Z,12Z)-octadecadienoate + AH2 + O2 = (13S)-hydroxy-(9Z,11E)-octadecadienoate + A + H2O [RHEA:75451]
  (9Z,12Z)-octadecadienoate + AH2 + O2 = (13R)-hydroxy-(9Z,11E)-octadecadienoate + A + H2O [RHEA:75455]
  (9Z,12Z)-octadecadienoate + AH2 + O2 = (9S)-hydroxy-(10E,12Z)-octadecadienoate + A + H2O [RHEA:75459]
  (9Z,12Z)-octadecadienoate + AH2 + O2 = (9R)-hydroxy-(10E,12Z)-octadecadienoate + A + H2O [RHEA:75447]
